Organism: Salix purpurea
Source: PlantRegMap
Method: promoter motif matches that lie in conserved elements or pass the FunTFBS conservation filter

Targets with a functional binding site (FunTFBS) (9):
SapurV1A.1746s0020, SapurV1A.0062s0140, SapurV1A.0167s0220, SapurV1A.0633s0070, SapurV1A.0483s0090, SapurV1A.0602s0010, SapurV1A.1295s0010, SapurV1A.0021s0960, SapurV1A.0128s0390

Targets with a motif in a conserved element (39):
SapurV1A.0008s1110, SapurV1A.0012s0840, SapurV1A.0034s0640, SapurV1A.0036s0600, SapurV1A.0040s0150, SapurV1A.0051s0450, SapurV1A.0073s0490, SapurV1A.0111s0170, SapurV1A.0120s0190, SapurV1A.0125s0350, SapurV1A.0153s0530, SapurV1A.0169s0220, SapurV1A.0180s0250, SapurV1A.0189s0170, SapurV1A.0191s0300, SapurV1A.0196s0150, SapurV1A.0198s0330, SapurV1A.0261s0190, SapurV1A.0292s0070, SapurV1A.0309s0290, SapurV1A.0451s0150, SapurV1A.0453s0200, SapurV1A.0465s0170, SapurV1A.0525s0030, SapurV1A.0586s0100,
SapurV1A.0701s0030, SapurV1A.0744s0020, SapurV1A.0806s0130, SapurV1A.0816s0130, SapurV1A.0845s0010, SapurV1A.1173s0120, SapurV1A.1436s0080, SapurV1A.1609s0030, SapurV1A.1702s0010, SapurV1A.1724s0010, SapurV1A.1946s0020, SapurV1A.2415s0040, SapurV1A.2684s0040, SapurV1A.3531s0020

Regulon: SapurV1A.0220s0460 targets
